Pathway: Cyanoamino acid metabolism - Methylophaga thalassica
KEGG pathway mtha00460
Organism: Methylophaga thalassica (Prokaryotes > Bacteria > other Gammaproteobacteria > Methylophaga)
Projected from a reference pathway through KEGG orthologs, so not all of it need apply to this organism.
Class: Metabolism > Metabolism of other amino acids

[Reactions]
  Formamide => Ammonia. Formamide + H2O <=> Formate + Ammonia (R00524, EC 3.5.1.49). Catalysed by formamidase: fmdA (VSX76_08815).
  3-Cyano-L-alanine => gamma-Glutamyl-beta-cyanoalanine. 3-Cyano-L-alanine + L-Glutamate <=> gamma-Glutamyl-beta-cyanoalanine + H2O (R03970, EC 2.3.2.2). Catalysed by gamma-glutamyltranspeptidase / glutathione hydrolase: ggt (VSX76_06205).
  3-Aminopropiononitrile => gamma-Glutamyl-beta-aminopropiononitrile. 3-Aminopropiononitrile + L-Glutamate <=> gamma-Glutamyl-beta-aminopropiononitrile + H2O (R03971, EC 2.3.2.2). Catalysed by gamma-glutamyltranspeptidase / glutathione hydrolase: ggt.
  Glycine <=> L-Serine. 5,10-Methylenetetrahydrofolate + Glycine + H2O <=> Tetrahydrofolate + L-Serine (R00945, EC 2.1.2.1). Catalysed by glycine hydroxymethyltransferase: glyA (VSX76_11885).
